A KEGG organism pathway
Organism: Streptomyces fradiae (Prokaryotes > Bacteria > Actinomycetota > Streptomyces)
Derived from the reference map by orthology, which does not show that the pathway is active here.
Only part of this genome's gene assignments is listed here.

Genes:
- ligA (CP974_21955): NAD-dependent DNA ligase LigA [K01972; EC 6.5.1.2]
- CP974_06140: replicative DNA helicase [K02314; EC 5.6.2.3]
- dnaB (CP974_15035): replicative DNA helicase [K02314; EC 5.6.2.3]
- CP974_08900: DNA primase [K02316; EC 2.7.7.101]
- polA (CP974_06620): DNA polymerase I [K02335; EC 2.7.7.7]
- CP974_06875: DNA polymerase III subunit alpha [K02337; EC 2.7.7.7]
- CP974_14870: DNA polymerase III subunit beta [K02338; EC 2.7.7.7]
- holA (CP974_09190): DNA polymerase III subunit delta [K02340; EC 2.7.7.7]
- CP974_16515: DNA polymerase III subunit delta' [K02341; EC 2.7.7.7]
- CP974_04075: 3'-5' exonuclease [K02342; EC 2.7.7.7]
- CP974_05520: DEDDh family exonuclease [K02342; EC 2.7.7.7]
- CP974_08500: 3'-5' exonuclease [K02342; EC 2.7.7.7]
- CP974_25060: 3'-5' exonuclease [K02342; EC 2.7.7.7]
- CP974_14285: DNA polymerase III subunit gamma and tau [K02343; EC 2.7.7.7]
- CP974_01670: ribonuclease HI [K03469; EC 3.1.26.4]
- CP974_23255: ribonuclease HII [K03470; EC 3.1.26.4]
- CP974_07945: bifunctional RNase H/acid phosphatase [K22316; EC 3.1.26.4, 3.1.3.73]

Name of this pathway: DNA replication - Streptomyces fradiae
KEGG pathway sfb03030
Class: Genetic Information Processing > Replication and repair
